Glutamatergic synapse - Ochotona princeps (American pika)
KEGG pathway opi04724
Organism: Ochotona princeps (American pika) (Eukaryotes > Animals > Mammals > Lagomorpha)
Genes are placed on KEGG's reference pathway by orthology. The organism may not use every step.
Class: Organismal Systems > Nervous system

Interactions and regulation (reference wiring, genes placed by orthology):
* GRM7 activates GNAI1 group (GNAI1, GNAI3, GNAI2, GNAO1, GNB1, GNB2, GNB3, GNB4, GNB5, GNG2, GNG3, GNG4, GNG5, GNG7, GNG8, GNG10, GNG11, GNG12, GNG14, GNG13, GNGT1, GNGT2).
* GNAI1 group activates KCNJ3.
* GNAI1 group inhibits ADCY1 group (ADCY1, ADCY2, ADCY3, ADCY4, ADCY5, ADCY6, ADCY7, ADCY8, ADCY9) and CACNA1A.
* ADCY1 group activates 3',5'-Cyclic AMP.
* 3',5'-Cyclic AMP activates PRKACA/PRKACB/101525119 [PKA].
* KCNJ3 inhibits CACNA1A.
* LZTS3 binds SHANK1/SHANK3/SHANK2.
* SHANK1/SHANK3/SHANK2 binds HOMER1/HOMER2/HOMER3.
* HOMER1/HOMER2/HOMER3 binds HOMER1/HOMER2/HOMER3.
* HOMER1/HOMER2/HOMER3 binds GRM1/GRM5.
* GRM1/GRM5 activates GRIN1 group (GRIN1, GRIN2A, GRIN2B, GRIN2C, GRIN2D, GRIN3A, GRIN3B), TRPC1, 101517012 [GNAQ] and 101526074 [GNAS].
* GRM1/GRM5 binds HOMER1/HOMER2/HOMER3.
* GRM1/GRM5 binds NCDN.
* GRIN1 group binds DLG4.
* DLG4 binds DLGAP1.
* DLGAP1 binds SHANK1/SHANK3/SHANK2.
* 101526074 [GNAS] activates ADCY1 group.
* ADCY1 group activates L-Glutamine.
* L-Glutamine activates PRKACA/PRKACB/101525119 [PKA].
* 101517012 [GNAQ] activates PLCB3 group (PLCB3, PLCB1, PLCB4, PLCB2).
* PLCB3 group activates D-myo-Inositol 1,4,5-trisphosphate and Diacylglycerol.
* Diacylglycerol activates PRKCA/PRKCB/PRKCG.
* PRKCA/PRKCB/PRKCG activates PLA2G4C group (PLA2G4C, PLA2G4A, PLA2G4F, PLA2G4D, PLA2G4E, PLA2G4B), PLD2/PLD1 and MAPK3/101525427 [ERK].
* D-myo-Inositol 1,4,5-trisphosphate activates ITPR1/ITPR2/ITPR3.
* HOMER1/HOMER2/HOMER3 binds ITPR1/ITPR2/ITPR3.
* PPP3CC group (PPP3CC, PPP3CB, PPP3CA, PPP3R1, PPP3R2) activates GRM1/GRM5.
* L-Glutamate activates GRM5, GRM3, GRM4/GRM8, GRM2/GRM3, GRIK1 group (GRIK1, GRIK2, GRIK3, GRIK4, GRIK5), GRIA1 group (GRIA1, GRIA2, GRIA3, GRIA4), GRIN1 group, GRM1/GRM5, GRM4/GRM6 and GRM7/GRM8.
* GRM2/GRM3 activates GNAI1 group and GRK2/GRK3.
* GRM4/GRM8 activates GNAI1 group.
* GRM2/GRM3 activates GNAI3 group (GNAI1, GNAI3, GNAI2, GNAO1).
* GNAI3 group inhibits ADCY1 group.
* GRM7/GRM8 activates GNAI3 group.
* GRM4/GRM6 activates GNAI3 group.
* Calcium cation activates PRKCA/PRKCB/PRKCG.

Genes:
* GRK2 (101524133): beta-adrenergic receptor kinase 1 [K00910; EC 2.7.11.15]
* GRK3 (101526829): beta-adrenergic receptor kinase 2 [K00910; EC 2.7.11.15]
* PLD2 (101521179): phospholipase D2 isoform X1 [K01115; EC 3.1.4.4]
* PLD1 (101523215): phospholipase D1 isoform X1 [K01115; EC 3.1.4.4]
* GLS2 (101522810): glutaminase liver isoform, mitochondrial isoform X1 [K01425; EC 3.5.1.2]
* GLS (101529820): glutaminase kidney isoform, mitochondrial isoform X1 [K01425; EC 3.5.1.2]
* GLUL (101520151): glutamine synthetase [K01915; EC 6.3.1.2]
* PRKCA (101523549): protein kinase C alpha type [K02677; EC 2.7.11.13]
* CACNA1A (101520695): voltage-dependent P/Q-type calcium channel subunit alpha-1A isoform X3 [K04344]
* PRKACA (101516221): cAMP-dependent protein kinase catalytic subunit alpha [K04345; EC 2.7.11.11]
* 101525119: cAMP-dependent protein kinase catalytic subunit alpha-like [K04345; EC 2.7.11.11]
* PRKACB (101534210): cAMP-dependent protein kinase catalytic subunit beta isoform X1 [K04345; EC 2.7.11.11]
* GNG12 (101519866): guanine nucleotide-binding protein G(I)/G(S)/G(O) subunit gamma-12 [K04347]
* GNG14 (101524512): putative guanine nucleotide-binding protein G(I)/G(S)/G(O) subunit gamma-14 [K04347]
* PPP3CC (101520360): serine/threonine-protein phosphatase 2B catalytic subunit gamma isoform [K04348; EC 3.1.3.16]
* PPP3CB (101525028): serine/threonine-protein phosphatase 2B catalytic subunit beta isoform isoform X2 [K04348; EC 3.1.3.16]
* PPP3CA (101532074): serine/threonine-protein phosphatase 2B catalytic subunit alpha isoform isoform X1 [K04348; EC 3.1.3.16]
* 101525427: mitogen-activated protein kinase 1 [K04371; EC 2.7.11.24]
* MAPK3 (101530701): mitogen-activated protein kinase 3 isoform X1 [K04371; EC 2.7.11.24]
* GNAO1 (101524943): guanine nucleotide-binding protein G(o) subunit alpha isoform X1 [K04534]
* GNB1 (101525483): guanine nucleotide-binding protein G(I)/G(S)/G(T) subunit beta-1 [K04536]
* GNB2 (101529615): guanine nucleotide-binding protein G(I)/G(S)/G(T) subunit beta-2 [K04537]
* GNB4 (101530547): guanine nucleotide-binding protein subunit beta-4 [K04538]
* GNB5 (101532346): guanine nucleotide-binding protein subunit beta-5 [K04539]
* GNG3 (101528746): guanine nucleotide-binding protein G(I)/G(S)/G(O) subunit gamma-3 [K04540]
* GNG4 (101531710): guanine nucleotide-binding protein G(I)/G(S)/G(O) subunit gamma-4 [K04541]
* GNG5 (101521396): guanine nucleotide-binding protein G(I)/G(S)/G(O) subunit gamma-5 [K04542]
* GNG7 (101516538): guanine nucleotide-binding protein G(I)/G(S)/G(O) subunit gamma-7 [K04543]
* GNG8 (101516227): guanine nucleotide-binding protein G(I)/G(S)/G(O) subunit gamma-8 [K04544]
* GNG10 (101531323): guanine nucleotide-binding protein G(I)/G(S)/G(O) subunit gamma-10 [K04545]
* GNG11 (101531879): guanine nucleotide-binding protein G(I)/G(S)/G(O) subunit gamma-11 [K04546]
* GNG13 (101535404): guanine nucleotide-binding protein G(I)/G(S)/G(O) subunit gamma-13 [K04547]
* GNGT1 (101531647): guanine nucleotide-binding protein G(T) subunit gamma-T1 [K04548]
* GNGT2 (101534148): guanine nucleotide-binding protein G(I)/G(S)/G(O) subunit gamma-T2 [K04549]
* GRM1 (101516509): metabotropic glutamate receptor 1 isoform X1 [K04603]
* GRM5 (101517326): metabotropic glutamate receptor 5 [K04604]
* GRM2 (101516247): metabotropic glutamate receptor 2 [K04605]
* GRM3 (101524230): metabotropic glutamate receptor 3 isoform X1 [K04606]
* GRM4 (101517083): metabotropic glutamate receptor 4 isoform X1 [K04607]
* GRM6 (101520469): metabotropic glutamate receptor 6 [K04608]
* GRM7 (101525338): metabotropic glutamate receptor 7 isoform X1 [K04609]
* GRM8 (101524260): metabotropic glutamate receptor 8 isoform X1 [K04610]
* GNAI1 (101516368): guanine nucleotide-binding protein G(i) subunit alpha-1 [K04630]
* GNAI3 (101525340): guanine nucleotide-binding protein G(i) subunit alpha [K04630]
* GNAI2 (101531957): guanine nucleotide-binding protein G(i) subunit alpha-2 [K04630]
* 101526074: neuroendocrine secretory protein 55-like [K04632]
* 101517012: guanine nucleotide-binding protein G(q) subunit alpha [K04634]
* CACNA1C (101536063): voltage-dependent L-type calcium channel subunit alpha-1C isoform X1 [K04850]
* CACNA1D (101524545): voltage-dependent L-type calcium channel subunit alpha-1D isoform X1 [K04851]
* ITPR1 (101524859): inositol 1,4,5-trisphosphate receptor type 1 [K04958]
* ITPR2 (101526097): inositol 1,4,5-trisphosphate receptor type 2 [K04959]
* ITPR3 (101516441): inositol 1,4,5-trisphosphate receptor type 3 isoform X2 [K04960]
* TRPC1 (101516309): short transient receptor potential channel 1 isoform X1 [K04964]
* KCNJ3 (101532095): G protein-activated inward rectifier potassium channel 1 isoform X1 [K04997]
* GRIA1 (101529951): glutamate receptor 1 isoform X2 [K05197]
* GRIA2 (101529969): glutamate receptor 2 isoform X2 [K05198]
* GRIA3 (101529293): glutamate receptor 3 isoform X1 [K05199]
* GRIA4 (101529444): glutamate receptor 4 isoform X2 [K05200]
* GRIK1 (101530205): glutamate receptor ionotropic, kainate 1 [K05201]
* GRIK2 (101526386): glutamate receptor ionotropic, kainate 2 isoform X1 [K05202]
* GRIK3 (101527992): glutamate receptor ionotropic, kainate 3 [K05203]
* GRIK4 (101520746): glutamate receptor ionotropic, kainate 4 [K05204]
* GRIK5 (101527681): glutamate receptor ionotropic, kainate 5 [K05205]
* GRIN1 (101526017): glutamate receptor ionotropic, NMDA 1 isoform X2 [K05208]
* GRIN2A (101527561): glutamate receptor ionotropic, NMDA 2A isoform X1 [K05209]
* GRIN2B (101523627): glutamate receptor ionotropic, NMDA 2B [K05210]
* GRIN2C (101536780): glutamate receptor ionotropic, NMDA 2C isoform X1 [K05211]
* GRIN2D (101535807): glutamate receptor ionotropic, NMDA 2D [K05212]
* GRIN3A (101518204): glutamate receptor ionotropic, NMDA 3A [K05213]
* GRIN3B (101534582): glutamate receptor ionotropic, NMDA 3B [K05214]
* SLC1A1 (101525212): solute carrier family 1 (neuronal/epithelial high affinity glutamate transporter), member 1 [K05612]
* SLC1A2 (101519767): solute carrier family 1 (glial high affinity glutamate transporter), member 2 [K05613]
* SLC1A3 (101531728): excitatory amino acid transporter 1 isoform X1 [K05614]
* SLC1A6 (101524272): solute carrier family 1 (high affinity glutamate/aspartate transporter), member 6 [K05617]
* SLC1A7 (101522223): solute carrier family 1 (glutamate transporter), member 7 [K05618]
* PLCB3 (101520538): 1-phosphatidylinositol 4,5-bisphosphate phosphodiesterase beta-3 isoform X2 [K05858; EC 3.1.4.11]
* PLCB1 (101524349): 1-phosphatidylinositol 4,5-bisphosphate phosphodiesterase beta-1 isoform X1 [K05858; EC 3.1.4.11]
* PLCB4 (101524739): 1-phosphatidylinositol 4,5-bisphosphate phosphodiesterase beta-4 isoform X1 [K05858; EC 3.1.4.11]
* PLCB2 (101529337): 1-phosphatidylinositol 4,5-bisphosphate phosphodiesterase beta-2 [K05858; EC 3.1.4.11]
* PPP3R1 (101516165): calcineurin subunit B type 1 isoform X1 [K06268]
* PPP3R2 (101517961): calcineurin subunit B type 2 [K06268]
* GNB3 (101536793): guanine nucleotide-binding protein G(I)/G(S)/G(T) subunit beta-3 isoform X1 [K07825]
* GNG2 (101528942): guanine nucleotide-binding protein G(I)/G(S)/G(O) subunit gamma-2 [K07826]
* ADCY1 (101533323): adenylate cyclase type 1 [K08041; EC 4.6.1.1]
* ADCY2 (101528674): adenylate cyclase type 2 [K08042; EC 4.6.1.1]
* ADCY3 (101529277): adenylate cyclase type 3 isoform X1 [K08043; EC 4.6.1.1]
* ADCY4 (101527552): adenylate cyclase type 4 isoform X2 [K08044; EC 4.6.1.1]
* ADCY5 (101526286): adenylate cyclase type 5 [K08045; EC 4.6.1.1]
* ADCY6 (101528764): adenylate cyclase type 6 isoform X1 [K08046; EC 4.6.1.1]
* ADCY7 (101519430): adenylate cyclase type 7 [K08047; EC 4.6.1.1]
* ADCY8 (101523667): adenylate cyclase type 8 isoform X1 [K08048; EC 4.6.1.1]
* ADCY9 (101517485): adenylate cyclase type 9 [K08049; EC 4.6.1.1]
* DLG4 (101517434): disks large homolog 4 isoform X1 [K11828]
* SLC17A7 (101524515): MFS transporter, ACS family, solute carrier family 17 (sodium-dependent inorganic phosphate cotransporter), member 6/7/8 [K12302]
* SLC17A6 (101530611): MFS transporter, ACS family, solute carrier family 17 (sodium-dependent inorganic phosphate cotransporter), member 6/7/8 [K12302]
* SLC17A8 (101531268): MFS transporter, ACS family, solute carrier family 17 (sodium-dependent inorganic phosphate cotransporter), member 6/7/8 [K12302]
* SLC38A3 (101531722): sodium-coupled neutral amino acid transporter 3 [K13576]
* SLC38A2 (101520951): sodium-coupled neutral amino acid transporter 2 isoform X1 [K14207]
* SLC38A1 (101521189): sodium-coupled neutral amino acid transporter 1 [K14990]
* DLGAP1 (101534109): disks large-associated protein 1 isoform X1 [K15008]
* SHANK1 (101525069): SH3 and multiple ankyrin repeat domains protein [K15009]
* SHANK3 (101525525): SH3 and multiple ankyrin repeat domains protein [K15009]
* SHANK2 (101531859): SH3 and multiple ankyrin repeat domains protein [K15009]
* HOMER1 (101524242): homer [K15010]
* HOMER2 (101525464): homer [K15010]
* HOMER3 (101528262): homer [K15010]
* PLA2G4C (101517442): cytosolic phospholipase A2 gamma [K16342; EC 3.1.1.4]
* PLA2G4A (101520966): cytosolic phospholipase A2 [K16342; EC 3.1.1.4]
* PLA2G4F (101523982): cytosolic phospholipase A2 zeta [K16342; EC 3.1.1.4]
* PLA2G4D (101524217): cytosolic phospholipase A2 delta [K16342; EC 3.1.1.4]
* PLA2G4E (101524453): cytosolic phospholipase A2 epsilon [K16342; EC 3.1.1.4]
* PLA2G4B (101524927): cytosolic phospholipase A2 beta [K16342; EC 3.1.1.4]
* PRKCB (101523439): protein kinase C beta type isoform X1 [K19662; EC 2.7.11.13]
* PRKCG (101534827): protein kinase C gamma type isoform X1 [K19663; EC 2.7.11.13]
* LZTS3 (101528636): leucine zipper putative tumor suppressor 3 [K26472]
* NCDN (101531913): neurochondrin [K27819]
